# Clade-specific metabolism > Brassicaceae > glucosinolate biosynthesis

Organism: Triticum dicoccoides
Source: MapMan bin assignment (PLAZA 5.0)

Clade-specific metabolism > Brassicaceae > glucosinolate biosynthesis > secondary modifications (12):
- LOC119273702 (benzoate--CoA ligase, peroxisomal-like)
- LOC119291859 (benzoate--CoA ligase, peroxisomal-like)
- LOC119297894 (benzoate--CoA ligase, peroxisomal-like)
- LOC119302961 (benzoate--CoA ligase, peroxisomal-like)
- LOC119303969 (benzoate--CoA ligase, peroxisomal-like)
- LOC119306125 (benzoate--CoA ligase, peroxisomal-like)
- LOC119306141 (butyrate--CoA ligase AAE11, peroxisomal-like)
- LOC119311641 (benzoate--CoA ligase, peroxisomal-like)
- LOC119352507 (benzoate--CoA ligase, peroxisomal-like)
- LOC119368981 (probable acyl-activating enzyme 12, peroxisomal)
- TRIDC1BG008880
- TRIDC3BG086330

Clade-specific metabolism > Brassicaceae > glucosinolate biosynthesis > methylthioalkylmalate isomerase heterodimer (5):
LOC119314760, LOC119322119, TRIDC2BG023590, TRIDC6AG037630, TRIDC6BG044510

Clade-specific metabolism > Brassicaceae > glucosinolate biosynthesis > methylthioalkylmalate dehydrogenase (IPMDH) (5):
- LOC119366516 (3-isopropylmalate dehydrogenase 2, chloroplastic-like)
- TRIDC3BG000830
- LOC119357226 (3-isopropylmalate dehydrogenase 2, chloroplastic-like)
- TRIDC1BG004300
- LOC119270852 (3-isopropylmalate dehydrogenase 2, chloroplastic-like)

Clade-specific metabolism > Brassicaceae > glucosinolate biosynthesis > benzenic and indolic core structure (12):
- LOC119283854 (tyrosine N-monooxygenase-like)
- LOC119310656 (tyrosine N-monooxygenase-like)
- LOC119315677 (tyrosine N-monooxygenase-like)
- LOC119323745 (tyrosine N-monooxygenase-like)
- LOC119326042 (tyrosine N-monooxygenase-like)
- LOC119333344 (tyrosine N-monooxygenase-like)
- LOC119334570 (tyrosine N-monooxygenase-like)
- LOC119339130 (tyrosine N-monooxygenase-like)
- LOC119359139 (tyrosine N-monooxygenase-like)
- LOC119367488 (tyrosine N-monooxygenase-like)
- TRIDC1AG002110
- TRIDC6BG013580

Clade-specific metabolism > Brassicaceae > glucosinolate biosynthesis > gamma-glutamyl peptidase (8):
TRIDC4BG004790 LOC119316287 TRIDC5AG035510 LOC119299571 TRIDC4AG044000 TRIDC5BG037360 LOC119325600 LOC119309615

Identifier: 30.1.1
Parent bin: Clade-specific metabolism > Brassicaceae
Child terms with annotated genes: Clade-specific metabolism > Brassicaceae > glucosinolate biosynthesis > secondary modifications (12); Clade-specific metabolism > Brassicaceae > glucosinolate biosynthesis > methylthioalkylmalate isomerase heterodimer (5); Clade-specific metabolism > Brassicaceae > glucosinolate biosynthesis > methylthioalkylmalate dehydrogenase (IPMDH) (5); Clade-specific metabolism > Brassicaceae > glucosinolate biosynthesis > benzenic and indolic core structure (12); Clade-specific metabolism > Brassicaceae > glucosinolate biosynthesis > gamma-glutamyl peptidase (8)
